Ascorbate and aldarate metabolism in Chryseobacterium arthrosphaerae
Subsystem of 651561.15 (emmamglass/ProbioticsAndWomensHealth), a genome-scale metabolic model of Chryseobacterium arthrosphaerae. It holds 4 reactions and 11 genes.
The model file names no subsystems; reactions are grouped by the subsystem or pathway that their identifiers have in BiGG, VMH, KEGG or MetaCyc, so a group may be only a fragment of its pathway.
The model names genes by KEGG entries, such as carh:EGY05_13970. These are probably homologs, not this organism's own genes.

reaction | equation | compartment | EC | gene rule | PMID
rxn02122_c: D-Glucuronolactone:NAD+ oxidoreductase | Glucurone + 2 H2O + NAD <-> D-Glucarate + NADH + 3 H+ | cytosol | 1.2.1.3 | carh:EGY05_13970 or bme:BMEII0141 or carh:EGY05_07960 or carh:EGY05_10390 | -
rxn07492_c: L-ascorbate 6-phosphate lactonase | L-Ascorbate 6-phosphate + H2O <-> 3-keto-L-gulonate-6-phosphate | cytosol | 3.1.1.- | jeh:EJN90_09430 or ete:ETEE_1519 or mmai:sS8_1407 or efa:EF1125 | -
rxn32924_c: L-Gulono-1,4-lactone lactonohydrolase | L-Gulonolactone + H2O <-> Gulonate + H+ | cytosol | 3.1.1.17, 3.1.1.25 | carh:EGY05_04800 or psl:Psta_4204 | -
rxn07490_c: L-Galactose:Nad+ 1-Oxidoreductase | L-Galactose + NAD <-> L-Galactono-1,4-lactone + NADH + H+ | cytosol | 1.1.1.122, 1.1.1.316 | carh:EGY05_09370 | -